Folate Metabolism in Pedobacter glucosidilyticus DSM 23534
Subsystem of EMBL GEMs Pedobacter glucosidilyticus DSM 23534, a genome-scale metabolic model of Pedobacter glucosidilyticus DSM 23534. It holds 9 reactions and 7 genes.
The model file names no subsystems; reactions are grouped by the subsystem or pathway that their identifiers have in BiGG, VMH, KEGG or MetaCyc, so a group may be only a fragment of its pathway.

reaction | equation | compartment | EC | gene rule | PMID
Glycolaldehyde dehydrogenase | Glycolaldehyde + H2O + NAD+ => Glycolate + 2 H+ + NADH | cytosol | 1.2.1.21 | - | -
2-amino-4-hydroxy-6-hydroxymethyldihydropteridine diphosphokinase | ATP + 2 Amino 4 hydroxy 6 hydroxymethyl 7 8 dihydropteridine => AMP + H+ + 2 Amino 4 hydroxy 6 hydroxymethyl 7 8 dihydropteridine diphosphate | cytosol | - | WP_026902511.1 | -
Dihydropteroate synthase | 4-Aminobenzoate + 2 Amino 4 hydroxy 6 hydroxymethyl 7 8 dihydropteridine diphosphate => Dihydropteroate + Diphosphate | cytosol | 2.5.1.15 | WP_026902511.1 or WP_036691959.1 | -
Methylenetetrahydrofolate dehydrogenase (NADP) | 5,10-Methylenetetrahydrofolate + NADP+ <=> 5,10-Methenyltetrahydrofolate + NADPH | cytosol | 1.5.1.5 | WP_026904974.1 | -
Methenyltetrahydrofolate cyclohydrolase | H2O + 5,10-Methenyltetrahydrofolate <=> 10-Formyltetrahydrofolate + H+ | cytosol | 3.5.4.9 | WP_026904974.1 | -
Formyltetrahydrofolate deformylase | 10-Formyltetrahydrofolate + H2O => Formate + H+ + 5,6,7,8-Tetrahydrofolate | cytosol | 3.5.1.10 | WP_026903984.1 | -
Tetrahydrofolate aminomethyltransferase | H2O + 5,10-Methenyltetrahydrofolate => 5-Formyltetrahydrofolate + H+ | cytosol | 2.1.2.10 | WP_026905166.1 | -
Aminomethyltransferase | 5-Formyltetrahydrofolate + H+ => H2O + 5,10-Methenyltetrahydrofolate | cytosol | 2.1.2.10 | WP_026902854.1 | -
5 10 methylenetetrahydrofolatereductase  NADPH | 2 H+ + 5,10-Methylenetetrahydrofolate + NADPH => 5-Methyltetrahydrofolate + NADP+ | cytosol | 1.5.1.20 | WP_026905438.1 | -

Genes: WP_026902511.1, WP_036691959.1, WP_026902854.1, WP_026903984.1, WP_026904974.1, WP_026905438.1, WP_026905166.1